Organism: Brassica napus
Source: MapMan bin assignment (PLAZA 5.0)

Genes assigned to this bin (12):
A03p43960, C02p56790, A09p13000, A02p37700, C09p04930, A09p04610, C09p15400, C07p39400, A06p38930, C07p11160, C03p54310, A07p07390

MapMan bin: Protein biosynthesis > ribosome biogenesis > large ribosomal subunit (LSU) > LSU proteome > component RPL13a
Identifier: 17.1.2.1.14
Parent bin: Protein biosynthesis > ribosome biogenesis > large ribosomal subunit (LSU) > LSU proteome
